Lactobacillus sp. WiKim39 strain WiKim39 (Tjmoutinho/Lactobacillus): Anthocyanin biosynthesis
Organism: Companilactobacillus allii
6 reactions and 1 gene.
The model file names no subsystems; reactions are grouped by the subsystem or pathway that their identifiers have in BiGG, VMH, KEGG or MetaCyc, so a group may be only a fragment of its pathway.

reaction | equation | compartment | EC | gene rule | PMID
rxn07670_c: hydroxycinnamoyl-CoA:anthocyanidin 3,5-diglucoside 5-O-glucoside-6'''-O-hydroxycinnamoyltransferase | 4-Coumaroyl-CoA + Pelargonin <-> CoA + Pelargonidin 3-O-beta-D-glucoside 5-O-(6-coumaroyl-beta-D-glucoside) | cytosol | 2.3.1.153 | 1847728_._3_._peg_._215 | -
rxn07721_c: hydroxycinnamoyl-CoA:anthocyanidin 3,5-diglucoside 5-O-glucoside-6'''-O-hydroxycinnamoyltransferase | Caffeoyl-CoA + Cyanin <-> CoA + Cyanidin 3-glucoside 5-caffeoylglucoside | cytosol | 2.3.1.153 | 1847728_._3_._peg_._215 | -
rxn07734_c: hydroxycinnamoyl-CoA:anthocyanidin 3,5-diglucoside 5-O-glucoside-6'''-O-hydroxycinnamoyltransferase | Caffeoyl-CoA + Delphin <-> CoA + Delphinidin 3-glucoside 5-caffoyl-glucoside | cytosol | 2.3.1.153 | 1847728_._3_._peg_._215 | -
rxn07673_c: hydroxycinnamoyl-CoA:anthocyanidin 3,5-diglucoside 5-O-glucoside-6'''-O-hydroxycinnamoyltransferase | 4-Coumaroyl-CoA + Delphin <-> CoA + Delphinidin 3-O-beta-D-glucoside 5-O-(6-coumaroyl-beta-D-glucoside) | cytosol | 2.3.1.153 | 1847728_._3_._peg_._215 | -
rxn07720_c: hydroxycinnamoyl-CoA:anthocyanidin 3,5-diglucoside 5-O-glucoside-6'''-O-hydroxycinnamoyltransferase | Caffeoyl-CoA + Pelargonin <-> CoA + Pelargonidin 3-glucoside 5-caffeoylglucoside | cytosol | 2.3.1.153 | 1847728_._3_._peg_._215 | -
rxn07672_c: hydroxycinnamoyl-CoA:anthocyanidin 3,5-diglucoside 5-O-glucoside-6'''-O-hydroxycinnamoyltransferase | 4-Coumaroyl-CoA + Cyanin <-> CoA + Cyanidin 3-O-beta-D-glucoside 5-O-(6-coumaroyl-beta-D-glucoside) | cytosol | 2.3.1.153 | 1847728_._3_._peg_._215 | -